# Protein biosynthesis > ribosome biogenesis > large ribosomal subunit (LSU) > LSU processome > pre-60S ribosomal subunit nuclear assembly > PES-BOP1-WDR12 (PeBoW) complex

Organism: Elaeis guineensis
Source: MapMan bin assignment (PLAZA 5.0)

Protein biosynthesis > ribosome biogenesis > large ribosomal subunit (LSU) > LSU processome > pre-60S ribosomal subunit nuclear assembly > PES-BOP1-WDR12 (PeBoW) complex > component PES (1):
- p5.00_sc00300_p0006

Protein biosynthesis > ribosome biogenesis > large ribosomal subunit (LSU) > LSU processome > pre-60S ribosomal subunit nuclear assembly > PES-BOP1-WDR12 (PeBoW) complex > component BOP1 (2):
p5.00_sc00001_p0821 p5.00_sc00031_p0153

Protein biosynthesis > ribosome biogenesis > large ribosomal subunit (LSU) > LSU processome > pre-60S ribosomal subunit nuclear assembly > PES-BOP1-WDR12 (PeBoW) complex > component WDR12 (1):
- p5.00_sc00011_p0014

Identifier: 17.1.2.2.1.10
Parent bin: Protein biosynthesis > ribosome biogenesis > large ribosomal subunit (LSU) > LSU processome > pre-60S ribosomal subunit nuclear assembly
Child terms with annotated genes: Protein biosynthesis > ribosome biogenesis > large ribosomal subunit (LSU) > LSU processome > pre-60S ribosomal subunit nuclear assembly > PES-BOP1-WDR12 (PeBoW) complex > component PES (1); Protein biosynthesis > ribosome biogenesis > large ribosomal subunit (LSU) > LSU processome > pre-60S ribosomal subunit nuclear assembly > PES-BOP1-WDR12 (PeBoW) complex > component BOP1 (2); Protein biosynthesis > ribosome biogenesis > large ribosomal subunit (LSU) > LSU processome > pre-60S ribosomal subunit nuclear assembly > PES-BOP1-WDR12 (PeBoW) complex > component WDR12 (1)
